FAD biosynthesis in Catenisphaera adipataccumulans

Class: Cofactor biosynthesis. Proteins placed by automatic annotation (unreviewed entries).

Sub-pathway: FAD from FMN
Step 1 of 1: FAD synthase (EC 2.7.7.2); riboflavin kinase (EC 2.7.1.26). Genes: HNQ47_001728 (A0A7W8CZ42)
  FMN + ATP + H(+) = FAD + diphosphate [RHEA:17237]
  riboflavin + ATP = FMN + ADP + H(+) [RHEA:14357]
